Adenosylcobalamin biosynthesis in Aquirufa nivalisilvae

Class: Cofactor biosynthesis. Proteins placed by automatic annotation (unreviewed entries).

Sub-pathway: adenosylcobalamin from cob(II)yrinate a,c-diamide
Step 2 of 7: corrinoid adenosyltransferase (EC 2.5.1.17). Genes: mmaB (HME7025_00986, A0A2S2DUX0)
  2 cob(II)alamin + reduced [electron-transfer flavoprotein] + 2 ATP = 2 adenosylcob(III)alamin + 2 triphosphate + oxidized [electron-transfer flavoprotein] + 3 H(+) [RHEA:28671]
  2 cob(II)yrinate a,c diamide + reduced [electron-transfer flavoprotein] + 2 ATP = 2 adenosylcob(III)yrinate a,c-diamide + 2 triphosphate + oxidized [electron-transfer flavoprotein] + 3 H(+) [RHEA:11528]
